Organism: Sesamum indicum

Inferred computationally, by protein orthology, from the curated rice pathway; names of forms and residue numbers follow that pathway's proteins.

Steps, following the curated links (steps without a link are placed after those that make their inputs):

1. Conversion of arginine to ornithine
Inputs: H2O + L-Arg
Outputs: Urea + L-Orn
Compartment: mitochondrial matrix
Catalyst: LOC105171167, arginase activity (EC 3.5.3.1)
Where:
  L-Arg = L-argininium(1+)
  L-Orn = L-ornithinium(1+)
Leads to: step 2

2. Conversion of ornithine to glutamate g-semialdehyde
Inputs: L-Orn + 2OG
Outputs: L-Glu5S + L-Glu
Compartment: mitochondrial matrix
Catalyst: SIN_1006677, L-ornithine transaminase activity (EC 2.6.1.13)
Where:
  2OG = 2-oxoglutarate(2-)
  L-Glu5S = L-glutamic 5-semialdehyde zwitterion
  L-Glu = L-glutamate(1-)

3. Conversion of P5C to L-Pro
Inputs: 1PYR-5COOH + NAD(P)H + H+
Outputs: L-Pro + NAD(P)+
Compartment: cytosol
Catalyst: P5CR, pyrroline-5-carboxylate reductase activity (EC 1.5.1.2)
Where:
  1PYR-5COOH = (S)-1-pyrroline-5-carboxylate
  L-Pro = L-proline zwitterion

4. Conversion of P5C to glutamate
Inputs: 1PYR-5COOH + NAD+
Outputs: NADH + H+ + L-Glu
Compartment: mitochondrial matrix
Catalyst: SIN_1016380, L-glutamate gamma-semialdehyde dehydrogenase (NAD+) activity (EC 1.2.1.88)

Participating genes (4): LOC105171167, P5CR, SIN_1006677, SIN_1016380

These steps make up the pathway: Arginine degradation
Plant Reactome R-SIN-1119289; GO: obsolete L-arginine catabolic process to proline via ornithine (GO:0010121)

Parent pathway: Amino acid biosynthesis